Insect hormone biosynthesis - Clarias gariepinus (North African catfish)
KEGG pathway cgar00981
Organism: Clarias gariepinus (North African catfish) (Eukaryotes > Animals > Fishes > Siluriformes)
The steps and any description are KEGG's general ones. This genome's genes are matched to them by orthology.
Class: Metabolism > Metabolism of terpenoids and polyketides

## Reactions
  2-trans,6-trans-Farnesal => Farnesoic acid. 2-trans,6-trans-Farnesal + NAD+ + H2O <=> Farnesoic acid + NADH + H+ (R08146, EC 1.2.1.3). Catalysed by aldehyde dehydrogenase (NAD+): aldh3a2b (128507794), 128509103, aldh3a2a (128532593), 128533737, aldh16a1 (128545026).
  Cholesterol => 7-Dehydrocholesterol. Cholesterol + Oxygen + NADH + H+ <=> 7-Dehydrocholesterol + NAD+ + 2 H2O (R11007, EC 1.14.19.21). Catalysed by cholesterol 7-desaturase: zgc:92275 (128507863).
  Cholesterol => 7-Dehydrocholesterol. Cholesterol + Oxygen + NADPH + H+ <=> 7-Dehydrocholesterol + NADP+ + 2 H2O (R11008, EC 1.14.19.21). Catalysed by cholesterol 7-desaturase: zgc:92275.
